L-tryptophan biosynthesis in Corynebacterium canis

Class: Amino-acid biosynthesis. Proteins placed by automatic annotation (unreviewed entries).

Sub-pathway: L-tryptophan from chorismate
Step 2 of 5: anthranilate phosphoribosyltransferase (EC 2.4.2.18). Genes: trpD (FRX94_09760, A0A5C5UEL9)
  N-(5-phospho-beta-D-ribosyl)anthranilate + diphosphate = 5-phospho-alpha-D-ribose 1-diphosphate + anthranilate [RHEA:11768]
Step 4 of 5: indole-3-glycerol-phosphate synthase (EC 4.1.1.48). Genes: trpC (FRX94_02275, A0A5C5UQZ8)
  1-(2-carboxyphenylamino)-1-deoxy-D-ribulose 5-phosphate + H(+) = (1S,2R)-1-C-(indol-3-yl)glycerol 3-phosphate + CO2 + H2O [RHEA:23476]
Step 4 of 5: indole-3-glycerol-phosphate synthase (EC 4.1.1.48); phosphoribosylanthranilate isomerase (EC 5.3.1.24). Genes: trpCF (FRX94_09755, A0A5C5UC95)
  1-(2-carboxyphenylamino)-1-deoxy-D-ribulose 5-phosphate + H(+) = (1S,2R)-1-C-(indol-3-yl)glycerol 3-phosphate + CO2 + H2O [RHEA:23476]
  N-(5-phospho-beta-D-ribosyl)anthranilate = 1-(2-carboxyphenylamino)-1-deoxy-D-ribulose 5-phosphate [RHEA:21540]
Step 5 of 5: tryptophan synthase (EC 4.2.1.20). Genes: trpB (FRX94_09775, A0A5C5UD07), trpA (FRX94_09745, A0A5C5UDE7), trpB (FRX94_09750, A0A5C5UER6)
  (1S,2R)-1-C-(indol-3-yl)glycerol 3-phosphate + L-serine = D-glyceraldehyde 3-phosphate + L-tryptophan + H2O [RHEA:10532]
